Regulon: LOC104813542 targets
Species: Tarenaya hassleriana
Database: PlantRegMap
Product: two-component response regulator ARR18-like
Method: promoter scan with the factor's binding motif, no further support

Genes with the motif in their promoter (225):
LOC104809656, LOC104818846, LOC104806731, LOC104813786, LOC104799728, TRNAA-AGC, LOC104826081, LOC104813166, LOC104826316, LOC104824034, LOC104811938, LOC104826214, LOC104810591, LOC104816945, LOC104816092, LOC104812721, TRNAR-UCG, LOC104815365, LOC104808082, LOC104821840, LOC104813351, LOC104812272, LOC104815873, LOC104809679, LOC104799213,
LOC104807343, LOC104815703, LOC104803739, LOC104827647, LOC104798533, LOC104825969, LOC104821278, LOC104825841, LOC104819722, LOC104817288, LOC104826555, LOC104820595, LOC104827683, LOC104814906, LOC104825838, LOC104813561, LOC104798655, LOC104825687, LOC104817085, LOC104808455, LOC104807745, LOC104802752, LOC104826486, LOC104824049, LOC104823650,
LOC104803200, LOC104818755, LOC104813275, LOC104811482, LOC104800934, TRNAE-UUC, LOC104815514, LOC104818915, TRNAY-GUA, LOC104809314, LOC104804811, LOC104808463, LOC104817555, LOC104810135, LOC104817699, LOC104805347, LOC104814725, LOC104822717, LOC104805938, LOC104817215, LOC104827411, LOC104817501, LOC104827721, LOC104823763, LOC104817991,
LOC104802850, LOC104806218, LOC104801992, LOC104816327, LOC104798753, LOC104816423, LOC104821941, LOC104800105, LOC104827527, LOC104818383, LOC104819814, TRNAD-GUC, LOC104808123, LOC104825134, LOC104824409, LOC104802362, LOC104805528, LOC104801108, LOC104824076, LOC104824923, LOC104809954, LOC104816465, LOC104808203, LOC104817272, LOC104802633,
LOC104820716, LOC104821487, LOC104808114, LOC104826042, LOC104818130, LOC104825570, LOC104827693, LOC104810595, LOC104807032, LOC104822910, LOC104807379, LOC104799973, LOC104805492, LOC104805740, LOC104822488, LOC104804587, LOC104807039, LOC104799445, LOC104800923, LOC104816041, LOC104803268, LOC104820062, LOC104818111, LOC104801708, LOC104813449,
LOC104817615, LOC104812834, LOC104819665, LOC104803561, LOC104805405, LOC104812592, LOC104810250, LOC104801767, LOC104810729, LOC104812399, LOC104810568, LOC104807468, LOC104817403, LOC104824273, LOC104817199, LOC104812750, LOC104818065, LOC104819716, LOC104799528, LOC104821737, LOC104802175, LOC104801124, LOC104822093, LOC104824627, LOC104813238,
LOC104824167, LOC104827464, LOC104810698, LOC104809063, LOC104817228, LOC104799676, LOC104810783, LOC104812035, LOC104826391, LOC104798800, LOC104808477, LOC104816722, LOC104814364, TRNAG-UCC, LOC104816569, LOC104823085, LOC104799491, LOC104825595, LOC104799673, LOC104800635, LOC104823958, LOC104816709, LOC104818598, LOC104822869, LOC104802162,
LOC104806403, LOC104827144, LOC104807034, LOC104807959, LOC104803843, LOC104811050, LOC104802730, LOC104817556, LOC104814261, LOC104825688, LOC104800303, LOC104799715, LOC104808526, LOC104810592, LOC104810220, LOC104817512, LOC104808471, LOC104816126, LOC104820017, LOC104819692, LOC104827734, TRNAV-CAC, LOC104827240, LOC104819839, LOC104820275,
LOC104815262, LOC104805624, LOC104809569, LOC104807217, LOC104818929, LOC104823881, LOC104825003, LOC104810102, LOC104805873, LOC104823856, LOC104820120, LOC104803048, LOC104818076, LOC104815012, TRNAM-CAU, LOC104822203, LOC104819219, LOC104822983, LOC104817813, LOC104819882, LOC104801068, LOC104800093, LOC104823293, LOC104808063, LOC104813713
